Organism: Miscanthus sinensis
Source: MapMan bin assignment (PLAZA 5.0)

Genes assigned to this bin (2):
- Misin05G335400
- Misin06G333100

MapMan bin: Photosynthesis > calvin cycle > sedoheptulose-1,7-bisphosphatase
Identifier: 1.2.8
Parent bin: Photosynthesis > calvin cycle
